Organism: Seriola lalandi dorsalis. Proteins placed by automatic annotation (unreviewed entries).

Sub-pathway: IMP from AMP
Step 1 of 1: AMP deaminase (EC 3.5.4.6). Genes: ENSSLDG00000002040.1 (A0A3B4WFF3), ENSSLDG00000006757.1 (A0A3B4WWX4), ENSSLDG00000009009.1 (A0A3B4X1J7), ENSSLDG00000022363.1 (A0A3B4YH79), ENSSLDG00000021746.1 (A0A3B4YIM9)
  AMP + H2O + H(+) = IMP + NH4(+) [RHEA:14777]

Sub-pathway: IMP from hypoxanthine
Step 1 of 1: hypoxanthine phosphoribosyltransferase (EC 2.4.2.8). Genes: ENSSLDG00000021233.1 (A0A3B4YGU1), ENSSLDG00000023508.1 (A0A3B4YLH1)
  IMP + diphosphate = hypoxanthine + 5-phospho-alpha-D-ribose 1-diphosphate [RHEA:17973]
Step 1 of 1: hypoxanthine phosphoribosyltransferase (EC 2.4.2.8). Genes: ENSSLDG00000024101.1 (A0A3B4YLC9)
  IMP + diphosphate = hypoxanthine + 5-phospho-alpha-D-ribose 1-diphosphate [RHEA:17973]
  GMP + diphosphate = guanine + 5-phospho-alpha-D-ribose 1-diphosphate [RHEA:25424]
Step 1 of 1: hypoxanthine phosphoribosyltransferase (EC 2.4.2.8). Genes: ENSSLDG00000024101.1 (A0A3B4YLE2), ENSSLDG00000023547.1 (A0A3B4YLN0)
  GMP + diphosphate = guanine + 5-phospho-alpha-D-ribose 1-diphosphate [RHEA:25424]
  IMP + diphosphate = hypoxanthine + 5-phospho-alpha-D-ribose 1-diphosphate [RHEA:17973]

Pathway: IMP biosynthesis via salvage pathway (purine metabolism) in Seriola lalandi dorsalis.
